Other glycan degradation - Paenibacillus glucanolyticus
KEGG pathway pglu00511
Organism: Paenibacillus glucanolyticus (Prokaryotes > Bacteria > Bacilli > Paenibacillus)
Derived from the reference map by orthology, which does not show that the pathway is active here.
Only part of this genome's gene assignments is listed here.
Class: Metabolism > Glycan biosynthesis and metabolism

Genes
A3958_12995: beta-galactosidase [K01190; EC 3.2.1.23]
A3958_22840: glucan endo-1,6-beta-glucosidase [K01201; EC 3.2.1.45]
A3958_05815: alpha-amylase [K15923; EC 3.2.1.51]
